Eif2s2
Organism: Mus musculus (translated from human by orthology)
Identifier: Q99L45
Protein name: Eukaryotic translation initiation factor 2 subunit 2

Regulation collected from pathway and interaction resources:
- Csnk2a1 (Casein kinase II subunit alpha) activates Eif2s2 [HINT, HPRD, HPRD-phos, Lit-BM-17, PhosphoPoint, PhosphoSite, SIGNOR, iPTMnet, phosphoELM; PMID 12901717, 35271311, 18452278, 18669648, 18691976, 19651622, 20068231, 8024572, 17081983, 22113938, 16225457]
- Eif5 (Eukaryotic translation initiation factor 5) inhibits Eif2s2 [BioGRID, HINT, HPRD, SPIKE, Wang; PMID 10805737, 11092890, 35271311, 38287194, 9395514, 16189514]
- Eif1 (Eukaryotic translation initiation factor 1) activates Eif2s2 [HINT, Wang; PMID 32680882, 32883864, 33289941, 35489072, 37802027]
- Eif1a (Eukaryotic translation initiation factor 1A) activates Eif2s2 [HINT, Wang; PMID 32680882, 33289941, 35489072, 37802027, 38287194]
- Eif1ax (Eukaryotic translation initiation factor 1A, X-chromosomal) activates Eif2s2 [HINT, Wang; PMID 32680882, 33289941, 35489072, 37802027, 38287194]
- Eif2b4 (Translation initiation factor eIF2B subunit delta) activates Eif2s2 [HPRD, SIGNOR, SPIKE; PMID 16288713, 9446619, 15054402, 16189514]
- Eif2b1 (Translation initiation factor eIF2B subunit alpha) activates Eif2s2 [HPRD, SIGNOR; PMID 9446619, 15054402]
- Eif2b3 activates Eif2s2 [HPRD, SIGNOR; PMID 16288713, 15054402]
- Eif4g2 activates Eif2s2 [HPRD, SIGNOR, SPIKE; PMID 16932749, 29530922]
- Casp3 (Caspase-3) inhibits Eif2s2 [SPIKE; PMID 10672017]
- Eif2b2 (Translation initiation factor eIF2B subunit beta) activates Eif2s2 [SIGNOR; PMID 15054402]
- Nrf1 (Nuclear respiratory factor 1) activates Eif2s2 [SPIKE; PMID 16230352]
- Prkaca (cAMP-dependent protein kinase catalytic subunit alpha) acts on Eif2s2 [PhosphoSite, iPTMnet; PMID 8024572]
- Prkdc (DNA-dependent protein kinase catalytic subunit) acts on Eif2s2 [HPRD, PhosphoPoint; PMID 9442054]
- Signalling regulators without a cited paper, each inhibits Eif2s2: Gsk3a [Cui2007, Wang]
- Nrf1 (Nuclear respiratory factor 1) induces transcription of Eif2s2 [ENCODE-proximal, ExTRI, NTNU.Curated; PMID 24250222]
- Phosphorylation at Ser2 by Csnk2a1 [HPRD, KEA, PhosphoSite, SIGNOR, phosphoELM; PMID 18452278, 18691976, 19651622, 20068231, 8024572, 17081983, 16225457]
- Phosphorylation at Ser67 by Csnk2a1 [HPRD, KEA, PhosphoSite, SIGNOR, phosphoELM; PMID 18452278, 18669648, 19651622, 20068231, 8024572, 16225457]; Csnk2a2 [SIGNOR; PMID 16225457]
- Binding partners, no direction known: Aplp1 [HPRD, SPIKE; PMID 16169070]; App [HINT, InnateDB; PMID 21244100, 21832049]; Ccdc90b [HPRD, SPIKE; PMID 16169070]; Crmp1 [HPRD, SPIKE; PMID 16169070]; Csnk2b [HPRD, Lit-BM-17, SPIKE; PMID 12901717, 16713569]; Eif2s1 [BioGRID, HINT, HPRD, IntAct, Lit-BM-17, Wang; PMID 11041858, 16288713, 16932749, 33961781, 37802027, 26186194]; Eif2s3x [HINT, IntAct, Lit-BM-17, SPIKE, Wang; PMID 16288713, 31048492, 32680882, 32883864, 33220178, 33289941, 33961781, 35271311, 35489072, 37802027, 38287194, 26186194]; Jun [HINT, IntAct; PMID 25609649, 32814053]; Nck1 [HPRD, Lit-BM-17, SPIKE; PMID 11959995, 16189514]; Plekhm1 [HPRD, SPIKE; PMID 16169070]; Tle1 [HPRD, SPIKE; PMID 16169070]; Tp53 [HPRD, SPIKE; PMID 16169070, 16713569]; Unc119 [HPRD, SPIKE; PMID 16169070]; Zbtb16 [HPRD, SPIKE; PMID 16169070]